Organism: Xenopus tropicalis

Inferred computationally, by protein orthology, from the curated human pathway; names of forms and residue numbers follow that pathway's proteins.

Steps, following the curated links (steps without a link are placed after those that make their inputs):

1. Frataxin binds iron
Equation: FXN:ISD11:NFS1:ISCU + 4 Fe2+ → 2 Iron:FXN:NFS1:ISD11:ISCU
Location: mitochondrial matrix
Catalysed by: FXN:ISD11:NFS1:ISCU, ferrous iron binding (active unit: FXN(81-210))
Where:
  FXN:ISD11:NFS1:ISCU = complex of 2 ISCU-1, 2 LYRM4, 2 FXN(81-210), 2 PXLP-K258-NFS1-1
  PXLP-K258-NFS1-1: with N6-pyridoxal phosphate-L-lysine at 258
  2 Iron:FXN:NFS1:ISD11:ISCU = complex of 2 ISCU-1, 2 LYRM4, 2 2 Iron:FXN, 2 PXLP-K258-NFS1-1
  2 Iron:FXN = complex of 2 Fe2+, FXN(81-210)
PMID: 21298097, 20873749, 18425540, 20522547, 12785837, 21776984, 15509595, 11823441
Followed by: step 2

2. FXN:NFS1:ISD11:ISCU assembles 2Fe-2S iron-sulfur cluster
Equation: 2 Iron:FXN:NFS1:ISD11:ISCU + 4 L-Cys + 4 Reduced Ferredoxin → 4 L-Ala + 4 Oxidized Ferredoxin + FXN:NFS1:ISD11:ISCU:2Fe-2S Cluster
Location: mitochondrial matrix
Catalysed by: 2 Iron:FXN:NFS1:ISD11:ISCU, cysteine desulfurase activity (active unit: PXLP-K258-NFS1-1) (EC 2.8.1.7)
Positive regulators: Reduced Ferredoxin
Where:
  L-Cys = L-cysteine zwitterion
  Reduced Ferredoxin = any of FDX1 (red.), FDX2 (reduced)
  FDX1 (red.) = complex of FDX1, (2Fe-2S)(1+)
  (2Fe-2S)(1+) = di-mu-sulfido-diiron(1+)
  FDX2 (reduced) = complex of (2Fe-2S)(1+), FDX2
  L-Ala = L-alanine zwitterion
  Oxidized Ferredoxin = any of FDX1 (ox.), FDX2 (oxidized)
  FDX1 (ox.) = complex of (2Fe-2S)2+, FDX1
  (2Fe-2S)2+ = di-mu-sulfido-diiron(2+)
  FDX2 (oxidized) = complex of (2Fe-2S)2+, FDX2
  FXN:NFS1:ISD11:ISCU:2Fe-2S Cluster = complex of 2 ISCU-1, 2 LYRM4, 2 2Fe-2S cluster, 2 FXN(81-210), 2 PXLP-K258-NFS1-1
  2Fe-2S cluster = di-mu-sulfido-diiron(0)
PMID: 10639125, 26016389, 16847322, 28001042, 15952888, 18339629, 21944046, 12785837, 22306468, 12886008, 22352884, 12947415, 18319250, 17331979, 20873749, 19454487, 22101253, 22077971, 26016518, 22511353, 12970193
Follows, from another pathway: FDXR transfers electrons to FDX1,2 (FDX1L)
Leads on, in another pathway, to: Transfer of Fe-S clusters to SDHB

3. Formation of 4Fe-4S cluster on ISCA1:ISCA2
Equation: ISCA1:ISCA2 + 2 GLRX5:2Fe-2S → 2 GLRX5 + ISCA1:ISCA2:4Fe-4S
Location: mitochondrial matrix
Catalysed by: ISCA1:ISCA2, iron-sulfur transferase activity
Positive regulators: HSCB
Where:
  ISCA1:ISCA2 = complex of ISCA1, ISCA2
  GLRX5:2Fe-2S = complex of 2Fe-2S cluster, GLRX5
  ISCA1:ISCA2:4Fe-4S = complex of ISCA1:ISCA2, 4Fe-4S cluster
  4Fe-4S cluster = tetra-mu3-sulfido-tetrairon
PMID: 27989128, 20668094, 21987576, 22323289, 25347204, 24733926
Leads on, in another pathway, to: Transfer of Fe-S clusters to SDHB

Participating genes (sub-pathways included) (11): fdx1, fdx2, fdxr, fxn, glrx5, hscb, isca1, isca2, iscu, lyrm4, nfs1

Name of the pathway: Mitochondrial iron-sulfur cluster biogenesis
Reactome R-XTR-1362409; GO: iron-sulfur cluster assembly (GO:0016226)

Parent pathway: Metabolism
Child pathways:
- Electron transport from NADPH to Ferredoxin

PMID: 22382365, 20873749, 19021507, 19675643, 20522547, 22609301, 20060739, 23906713